Cofactor and Prosthetic Group Biosynthesis in Sphingobacterium wenxiniae DSM 22789
Subsystem of EMBL GEMs Sphingobacterium wenxiniae DSM 22789, a genome-scale metabolic model of Sphingobacterium wenxiniae DSM 22789. It holds 104 reactions and 91 genes.
The model file names no subsystems; reactions are grouped by the subsystem or pathway that their identifiers have in BiGG, VMH, KEGG or MetaCyc, so a group may be only a fragment of its pathway.

1. 4-amino-4-deoxychorismate synthase, EC 2.6.1.85
   Chorismate + L-Glutamine -> 4-amino-4-deoxychorismate + L-Glutamate  (cytosol)
   Genes: WP_093363726.1 and WP_093364597.1

2. 4-aminobenzoate synthase, EC 4.1.3.38
   4-amino-4-deoxychorismate -> 4-Aminobenzoate + H+ + Pyruvate  (cytosol)
   Genes: WP_093363241.1 or WP_093365741.1

3. Dihydropteroate synthase, EC 2.5.1.15
   4-Aminobenzoate + 6-hydroxymethyl-dihydropterin pyrophosphate -> Dihydropteroate + Diphosphate  (cytosol)
   Genes: WP_093366028.1

4. Dihydrofolate synthase, EC 6.3.2.17
   ATP + Dihydropteroate + L-Glutamate -> ADP + 7,8-Dihydrofolate + H+ + Phosphate  (cytosol)
   Genes: WP_093367133.1

5. Dihydrofolate reductase, EC 1.5.1.3
   7,8-Dihydrofolate + H+ + Nicotinamide adenine dinucleotide phosphate - reduced <-> Nicotinamide adenine dinucleotide phosphate + 5,6,7,8-Tetrahydrofolate  (cytosol)
   Genes: WP_093366678.1

6. 1-deoxy-D-xylulose 5-phosphate synthase, EC 2.2.1.7
   Glyceraldehyde 3-phosphate + H+ + Pyruvate -> CO2 + 1-deoxy-D-xylulose 5-phosphate  (cytosol)
   Genes: WP_093364893.1

7. 1-deoxy-D-xylulose reductoisomerase, EC 1.1.1.267
   1-deoxy-D-xylulose 5-phosphate + H+ + Nicotinamide adenine dinucleotide phosphate - reduced -> 2-C-methyl-D-erythritol 4-phosphate + Nicotinamide adenine dinucleotide phosphate  (cytosol)
   Genes: WP_093366627.1

8. 2-C-methyl-D-erythritol 4-phosphate cytidylyltransferase, EC 2.7.7.60
   2-C-methyl-D-erythritol 4-phosphate + CTP + H+ -> 4-(cytidine 5'-diphospho)-2-C-methyl-D-erythritol + Diphosphate  (cytosol)
   Genes: WP_093367593.1

9. 4-(cytidine 5'-diphospho)-2-C-methyl-D-erythritol kinase, EC 2.7.1.148
   4-(cytidine 5'-diphospho)-2-C-methyl-D-erythritol + ATP -> 2-phospho-4-(cytidine 5'-diphospho)-2-C-methyl-D-erythritol + ADP + H+  (cytosol)
   Genes: WP_093363425.1

10. 2-C-methyl-D-erythritol 2,4-cyclodiphosphate synthase, EC 4.6.1.12
   2-phospho-4-(cytidine 5'-diphospho)-2-C-methyl-D-erythritol -> 2-C-methyl-D-erythritol 2,4-cyclodiphosphate + CMP  (cytosol)
   Genes: WP_093365469.1

11. Pyridoxine 5'-phosphate synthase
   1-deoxy-D-xylulose 5-phosphate + Nicotinamide adenine dinucleotide + O-Phospho-4-hydroxy-L-threonine -> CO2 + H+ + 2 H2O + Nicotinamide adenine dinucleotide - reduced + Pyridoxine 5'-phosphate + Phosphate  (cytosol)
   Genes: WP_093365505.1 or (WP_093365505.1 and WP_093366465.1)

12. Pyridoxine 5'-phosphate oxidase, EC 1.4.3.5
   O2 + Pyridoxine 5'-phosphate -> Hydrogen peroxide + Pyridoxal 5'-phosphate  (cytosol)
   Genes: WP_093364011.1 or WP_093366486.1

13. D-alanine transaminase
   D-Alanine + Pyridoxal 5'-phosphate -> Pyridoxamine 5'-phosphate + Pyruvate  (cytosol)
   Genes: WP_093365933.1

14. Hypothetical enyme, EC 3.1.3.74
   H2O + Pyridoxamine 5'-phosphate -> Phosphate + Pyridoxamine  (cytosol)

15. Pyridoxamine 5'-phosphate oxidase, EC 1.4.3.5
   H2O + O2 + Pyridoxamine 5'-phosphate -> Hydrogen peroxide + Ammonium + Pyridoxal 5'-phosphate  (cytosol)
   Genes: WP_093364011.1 or WP_093366486.1

16. Alanine transaminase
   L-Alanine + Pyridoxal 5'-phosphate -> Pyridoxamine 5'-phosphate + Pyruvate  (cytosol)
   Genes: WP_093365933.1

17. Thiazole phosphate synthesis
   ATP + Dehydroglycine + 1-deoxy-D-xylulose 5-phosphate + H+ + IscS with bound sulfur + Nicotinamide adenine dinucleotide phosphate - reduced -> 4-Methyl-5-(2-phosphoethyl)-thiazole + AMP + CO2 + 2 H2O + IscS sulfur acceptor protein + Nicotinamide adenine dinucleotide phosphate + Diphosphate  (cytosol)

18. Thiamine-phosphate diphosphorylase, EC 2.5.1.3
   2-Methyl-4-amino-5-hydroxymethylpyrimidine diphosphate + 4-Methyl-5-(2-phosphoethyl)-thiazole + H+ -> Diphosphate + Thiamin monophosphate  (cytosol)
   Genes: WP_093363623.1

19. Thiamine-phosphate kinase, EC 2.7.4.16
   ATP + Thiamin monophosphate -> ADP + Thiamine diphosphate  (cytosol)
   Genes: WP_093364911.1

20. ISC Cysteine desulfuration
   L-Cysteine + IscS sulfur acceptor protein -> L-Alanine + IscS with bound sulfur  (cytosol)
   Genes: WP_093363251.1 or WP_093367190.1

21. Gamma-glutamylcysteine synthetase, EC 6.3.2.2
   ATP + L-Cysteine + L-Glutamate -> ADP + Gamma-L-Glutamyl-L-cysteine + H+ + Phosphate  (cytosol)

22. Glutathione synthetase, EC 6.3.2.3
   ATP + Gamma-L-Glutamyl-L-cysteine + Glycine -> ADP + Reduced glutathione + H+ + Phosphate  (cytosol)
   Genes: WP_093363710.1

23. Glutathione oxidoreductase, EC 1.8.1.7
   Oxidized glutathione + H+ + Nicotinamide adenine dinucleotide phosphate - reduced <-> 2 Reduced glutathione + Nicotinamide adenine dinucleotide phosphate  (cytosol)

24. Glutamyl-tRNA synthetase, EC 6.1.1.24
   ATP + L-Glutamate + TRNA (Glu) -> AMP + L-Glutamyl-tRNA(Glu) + Diphosphate  (cytosol)
   Genes: WP_093364527.1

25. Glutamyl-tRNA reductase, EC 1.2.1.70
   L-Glutamyl-tRNA(Glu) + H+ + Nicotinamide adenine dinucleotide phosphate - reduced -> L-Glutamate 1-semialdehyde + Nicotinamide adenine dinucleotide phosphate + TRNA (Glu)  (cytosol)
   Genes: WP_093367338.1

26. Glutamate-1-semialdehyde aminotransferase, EC 5.4.3.8
   L-Glutamate 1-semialdehyde <-> 5-Amino-4-oxopentanoate  (cytosol)
   Genes: WP_093366127.1

27. Porphobilinogen synthase, EC 4.2.1.24
   2 5-Amino-4-oxopentanoate -> H+ + 2 H2O + Porphobilinogen  (cytosol)
   Genes: WP_093367337.1

28. Hydroxymethylbilane synthase, EC 4.3.1.8
   H2O + 4 Porphobilinogen -> Hydroxymethylbilane + 4 Ammonium  (cytosol)
   Genes: WP_093367368.1

29. Uroporphyrinogen-III synthase, EC 4.2.1.75
   Hydroxymethylbilane -> H2O + Uroporphyrinogen III  (cytosol)
   Genes: WP_093363940.1

30. Uroporphyrinogen methyltransferase, EC 2.1.1.107
   2 S-Adenosyl-L-methionine + Uroporphyrinogen III -> 2 S-Adenosyl-L-homocysteine + Dihydrosirohydrochlorin + H+  (cytosol)
   Genes: WP_093363940.1

31. Sirohydrochlorin dehydrogenase (NAD), EC 1.3.1.76
   Dihydrosirohydrochlorin + Nicotinamide adenine dinucleotide -> H+ + Nicotinamide adenine dinucleotide - reduced + Sirohydrochlorin  (cytosol)
   Genes: WP_093363939.1 or WP_093363940.1

32. Sirohydrochlorin ferrochelatase, EC 4.99.1.4
   Fe2+ + Sirohydrochlorin -> 3 H+ + Siroheme  (cytosol)
   Genes: WP_093363939.1 or WP_093363940.1

33. Uroporphyrinogen decarboxylase (uroporphyrinogen III), EC 4.1.1.37
   4 H+ + Uroporphyrinogen III -> 4 CO2 + Coproporphyrinogen III  (cytosol)
   Genes: WP_093367748.1

34. Coproporphyrinogen oxidase (O2 required), EC 1.3.3.3
   Coproporphyrinogen III + 2 H+ + O2 -> 2 CO2 + 2 H2O + Protoporphyrinogen IX  (cytosol)
   Genes: WP_093366186.1 or WP_093367574.1

35. Protoporphyrinogen oxidase (aerobic), EC 1.3.3.4
   1.5 O2 + Protoporphyrinogen IX -> 3 H2O + Protoporphyrin  (cytosol)
   Genes: WP_093363868.1 or WP_093367778.1

36. Ferrochelatase, EC 4.99.1.1
   Fe2+ + Protoporphyrin -> 2 H+ + Protoheme  (cytosol)
   Genes: WP_093366168.1

37. Oxygen Independent coproporphyrinogen-III oxidase, EC 1.3.99.22
   2 S-Adenosyl-L-methionine + Coproporphyrinogen III -> 2 CO2 + 2 5'-Deoxyadenosine + 2 L-Methionine + Protoporphyrinogen IX  (cytosol)
   Genes: WP_093367679.1

38. 5'-deoxyadenosine nuclosidase
   5'-Deoxyadenosine + H2O -> 5'-deoxyribose + Adenine  (cytosol)

39. O-Phospho-4-hydroxy-L-threonine:2-oxoglutarate aminotransferase, EC 2.6.1.52
   L-Glutamate + 2-Oxo-3-hydroxy-4-phosphobutanoate <-> 2-Oxoglutarate + O-Phospho-4-hydroxy-L-threonine  (cytosol)
   Genes: WP_093363793.1

40. 4-Hydroxy-L-threonine synthase, EC 4.2.3.1
   H2O + O-Phospho-4-hydroxy-L-threonine -> 4-Hydroxy-L-threonine + Phosphate  (cytosol)
   Genes: WP_093365561.1

41. 4-Hydroxy-L-threonine kinase, EC 2.7.1
   4-Hydroxy-L-threonine + ATP -> ADP + H+ + O-Phospho-4-hydroxy-L-threonine  (cytosol)

42. 4-amino-2-methyl-5-phosphomethylpyrimidine synthetase
   5-amino-1-(5-phospho-D-ribosyl)imidazole + H2O -> 4-Amino-2-methyl-5-phosphomethylpyrimidine + 2 Formate + 4 H+  (cytosol)
   Genes: WP_093363626.1

43. Phosphomethylpyrimidine kinase, EC 2.7.4.7
   4-Amino-2-methyl-5-phosphomethylpyrimidine + ATP -> 2-Methyl-4-amino-5-hydroxymethylpyrimidine diphosphate + ADP  (cytosol)
   Genes: WP_093363624.1

44. 4-amino-2-methyl-5-phosphomethylpyrimidine synthetase
   5-amino-1-(5-phospho-D-ribosyl)imidazole + H2O + Nicotinamide adenine dinucleotide -> 4-Amino-2-methyl-5-phosphomethylpyrimidine + 2 Formate + 3 H+ + Nicotinamide adenine dinucleotide - reduced  (cytosol)
   Genes: WP_093363626.1

45. Aspartate 1-decarboxylase, EC 4.1.1.15
   L-Aspartate + H+ -> Beta-Alanine + CO2  (cytosol)
   Genes: WP_093366391.1

46. Pantothenate synthase, EC 6.3.2.1
   Beta-Alanine + ATP + (R)-Pantoate -> AMP + H+ + (R)-Pantothenate + Diphosphate  (cytosol)
   Genes: WP_093366393.1

47. Pantothenate kinase, EC 2.7.1.33
   ATP + (R)-Pantothenate -> D-4'-Phosphopantothenate + ADP + H+  (cytosol)
   Genes: WP_093363954.1 or WP_093365154.1

48. Phosphopantothenate-cysteine ligase, EC 6.3.2.5
   D-4'-Phosphopantothenate + CTP + L-Cysteine -> N-((R)-4-Phosphopantothenoyl)-L-cysteine + CMP + H+ + Diphosphate  (cytosol)
   Genes: WP_093366411.1

49. Phosphopantothenoylcysteine decarboxylase, EC 4.1.1.36
   N-((R)-4-Phosphopantothenoyl)-L-cysteine + H+ -> CO2 + Pantetheine 4'-phosphate  (cytosol)
   Genes: WP_093366411.1

50. Pantetheine-phosphate adenylyltransferase, EC 2.7.7.3
   ATP + H+ + Pantetheine 4'-phosphate -> Dephospho-CoA + Diphosphate  (cytosol)
   Genes: WP_093363848.1

51. Dephospho-CoA kinase, EC 2.7.1.24
   ATP + Dephospho-CoA -> ADP + Coenzyme A + H+  (cytosol)
   Genes: WP_093366647.1

52. L-aspartate oxidase
   L-Aspartate + Ubiquinone-8 -> H+ + Iminoaspartate + Ubiquinol-8  (cytosol)
   Genes: WP_093364915.1

53. Quinolinate synthase, EC 2.5.1.72
   Dihydroxyacetone phosphate + Iminoaspartate -> 2 H2O + Phosphate + Quinolinate  (cytosol)
   Genes: WP_093364913.1

54. Nicotinate-nucleotide diphosphorylase (carboxylating), EC 2.4.2.19
   2 H+ + 5-Phospho-alpha-D-ribose 1-diphosphate + Quinolinate -> CO2 + Nicotinate D-ribonucleotide + Diphosphate  (cytosol)
   Genes: WP_093365271.1

55. L-aspartate oxidase
   L-Aspartate + Menaquinone 8 -> H+ + Iminoaspartate + Menaquinol 8  (cytosol)
   Genes: WP_093364915.1

56. L-aspartate oxidase, EC 1.5.99
   L-Aspartate + Fumarate -> H+ + Iminoaspartate + Succinate  (cytosol)
   Genes: WP_093364915.1

57. L-aspartate oxidase, EC 1.4.3.16
   L-Aspartate + O2 -> H+ + Hydrogen peroxide + Iminoaspartate  (cytosol)
   Genes: WP_093364915.1

58. 3,4-Dihydroxy-2-butanone-4-phosphate synthase, EC 4.1.99.12
   D-Ribulose 5-phosphate -> 3,4-dihydroxy-2-butanone 4-phosphate + Formate + H+  (cytosol)
   Genes: WP_093367744.1

59. Riboflavin synthase, EC 2.5.1.78
   4-(1-D-Ribitylamino)-5-aminouracil + 3,4-dihydroxy-2-butanone 4-phosphate -> 6,7-Dimethyl-8-(1-D-ribityl)lumazine + 2 H2O + Phosphate  (cytosol)
   Genes: WP_093364339.1 or WP_093365217.1 or (WP_093364339.1 and WP_093365217.1)

60. Riboflavin synthase, EC 2.5.1.9
   2 6,7-Dimethyl-8-(1-D-ribityl)lumazine -> 4-(1-D-Ribitylamino)-5-aminouracil + Riboflavin  (cytosol)
   Genes: WP_093364339.1 or (WP_093364339.1 and WP_093365217.1)

61. Riboflavin kinase, EC 2.7.1.26
   ATP + Riboflavin -> ADP + FMN + H+  (cytosol)
   Genes: WP_093363697.1

62. FMN adenylyltransferase, EC 2.7.7.2
   ATP + FMN + H+ -> Flavin adenine dinucleotide oxidized + Diphosphate  (cytosol)
   Genes: WP_093363697.1

63. FMN reductase, EC 1.5.1.42
   FMN + H+ + Nicotinamide adenine dinucleotide - reduced -> Reduced FMN + Nicotinamide adenine dinucleotide  (cytosol)
   Genes: WP_093363586.1 or WP_093363713.1

64. FMN reductase, EC 1.5.1.39
   FMN + H+ + Nicotinamide adenine dinucleotide phosphate - reduced -> Reduced FMN + Nicotinamide adenine dinucleotide phosphate  (cytosol)
   Genes: WP_093363713.1

65. 1,4-dihydroxy-2-napthoyl-CoA synthase
   H+ + O-Succinylbenzoyl-CoA -> 1,4-dihydroxy-2-napthoyl-CoA + H2O  (cytosol)

66. 1,4-dihydroxy-2-napthoyl-CoA thioesterase
   1,4-dihydroxy-2-napthoyl-CoA + H2O -> Coenzyme A + 1,4-Dihydroxy-2-naphthoate + H+  (cytosol)
   Genes: WP_093365739.1

67. 1,4-dihydroxy-2-naphthoate octaprenyltransferase, EC 2.5.1.74
   1,4-Dihydroxy-2-naphthoate + H+ + All-trans-Octaprenyl diphosphate -> 2-Demethylmenaquinol 8 + CO2 + Diphosphate  (cytosol)
   Genes: WP_093363198.1 and WP_093367599.1

68. S-adenosylmethione:2-demthylmenaquinole methyltransferase (menaquinone 8), EC 2.1.1.163
   2-Demethylmenaquinol 8 + S-Adenosyl-L-methionine -> S-Adenosyl-L-homocysteine + H+ + Menaquinol 8  (cytosol)
   Genes: WP_093363379.1 or WP_093365166.1

69. 1-hydroxy-2-methyl-2-(E)-butenyl 4-diphosphate reductase (dmpp), EC 1.17.1.2
   H+ + 1-hydroxy-2-methyl-2-(E)-butenyl 4-diphosphate + Nicotinamide adenine dinucleotide - reduced -> Dimethylallyl diphosphate + H2O + Nicotinamide adenine dinucleotide  (cytosol)
   Genes: WP_093365736.1 or WP_093366167.1

70. Dimethylallyltranstransferase, EC 2.5.1.1
   Dimethylallyl diphosphate + Isopentenyl diphosphate -> Geranyl diphosphate + Diphosphate  (cytosol)
   Genes: WP_093367096.1 or WP_093367701.1

71. Geranyltranstransferase, EC 2.5.1.10
   Geranyl diphosphate + Isopentenyl diphosphate -> Farnesyl diphosphate + Diphosphate  (cytosol)
   Genes: WP_093366906.1 or WP_093367096.1 or WP_093367701.1

72. Octaprenyl pyrophosphate synthase, EC 2.5.1.90
   Farnesyl diphosphate + 5 Isopentenyl diphosphate -> All-trans-Octaprenyl diphosphate + 5 Diphosphate  (cytosol)
   Genes: WP_093367701.1

73. Undecaprenyl diphosphate synthase, EC 2.5.1, 2.5.1.31, 2.5.1.
   Farnesyl diphosphate + 8 Isopentenyl diphosphate -> 8 Diphosphate + Undecaprenyl diphosphate  (cytosol)
   Genes: WP_093363389.1

74. Isopentenyl-diphosphate D-isomerase, EC 5.3.3.2
   Isopentenyl diphosphate <-> Dimethylallyl diphosphate  (cytosol)
   Genes: WP_093366895.1

75. Erythrose 4-phosphate dehydrogenase, EC 1.2.1.72
   D-Erythrose 4-phosphate + H2O + Nicotinamide adenine dinucleotide <-> 4-Phospho-D-erythronate + 2 H+ + Nicotinamide adenine dinucleotide - reduced  (cytosol)
   Genes: WP_093363418.1 or WP_093365062.1

76. Erythronate 4-phosphate (4per) dehydrogenase, EC 1.1.1.290
   4-Phospho-D-erythronate + Nicotinamide adenine dinucleotide <-> H+ + Nicotinamide adenine dinucleotide - reduced + 2-Oxo-3-hydroxy-4-phosphobutanoate  (cytosol)
   Genes: WP_093365499.1

77. GDP diphosphokinase, EC 2.7.6.5
   ATP + GDP -> AMP + H+ + Guanosine 3',5'-bis(diphosphate)  (cytosol)
   Genes: WP_093363729.1

78. Guanosine-3',5'-bis(diphosphate) 3'-diphosphatase, EC 3.1.7.2
   H2O + Guanosine 3',5'-bis(diphosphate) -> GDP + Diphosphate  (cytosol)
   Genes: WP_093363544.1

79. Glutathione hydralase (periplasmic), EC 3.4.19, 3.4.19.13
   Reduced glutathione + H2O -> Cys-Gly + L-Glutamate  (periplasm)
   Genes: WP_093364288.1

80. GTP cyclohydrolase I, EC 3.5.4.16
   GTP + H2O -> 2-Amino-4-hydroxy-6-(erythro-1,2,3-trihydroxypropyl)dihydropteridine triphosphate + Formate + H+  (cytosol)
   Genes: WP_093364948.1

81. Dihydroneopterin triphosphate pyrophosphatase, EC 3.6.1.67
   2-Amino-4-hydroxy-6-(erythro-1,2,3-trihydroxypropyl)dihydropteridine triphosphate + H2O -> Dihydroneopterin monophosphate + H+ + Diphosphate  (cytosol)
   Genes: WP_093365042.1 or WP_093366975.1 or WP_093367681.1

82. Dihydroneopterin monophosphate dephosphorylase, EC 3.6.1.-
   Dihydroneopterin monophosphate + H2O -> Dihydroneopterin + Phosphate  (cytosol)
   Genes: WP_093365042.1 or WP_093367681.1

83. Dihydroneopterin aldolase reversible, EC 4.1.2.25
   Dihydroneopterin <-> 6-hydroxymethyl dihydropterin + Glycolaldehyde  (cytosol)
   Genes: WP_093367541.1

84. 6-hydroxymethyl-dihydropterin pyrophosphokinase, EC 2.7.6.3
   6-hydroxymethyl dihydropterin + ATP -> 6-hydroxymethyl-dihydropterin pyrophosphate + AMP + H+  (cytosol)
   Genes: WP_093366879.1

85. GTP cyclohydrolase II (25drapp), EC 3.5.4.25
   GTP + 3 H2O -> 2,5-Diamino-6-(ribosylamino)-4-(3H)-pyrimidinone 5'-phosphate + Formate + 2 H+ + Diphosphate  (cytosol)
   Genes: WP_093367744.1

86. Diaminohydroxyphosphoribosylaminopryrimidine deaminase (25drapp), EC 3.5.4.26
   2,5-Diamino-6-(ribosylamino)-4-(3H)-pyrimidinone 5'-phosphate + H+ + H2O -> 5-Amino-6-(5'-phosphoribosylamino)uracil + Ammonium  (cytosol)
   Genes: WP_093363867.1

87. 5-amino-6-(5-phosphoribosylamino)uracil reductase, EC 1.1.1.193
   5-Amino-6-(5'-phosphoribosylamino)uracil + H+ + Nicotinamide adenine dinucleotide phosphate - reduced -> 5-Amino-6-(5'-phosphoribitylamino)uracil + Nicotinamide adenine dinucleotide phosphate  (cytosol)
   Genes: WP_093363867.1 or (WP_093364339.1 and WP_093365217.1)

88. Pyrimidine phosphatase, EC 3.1.3.-
   5-Amino-6-(5'-phosphoribitylamino)uracil + H2O -> 4-(1-D-Ribitylamino)-5-aminouracil + Phosphate  (cytosol)
   Genes: WP_093364339.1 and WP_093365217.1

89. GTP diphosphokinase, EC 2.7.6.5
   ATP + GTP -> AMP + Guanosine 3'-diphosphate 5'-triphosphate + H+  (cytosol)
   Genes: WP_093363729.1

90. Guanosine 3'-diphosphate 5'-triphosphate 3'-diphosphatase, EC 3.1.7.2
   Guanosine 3'-diphosphate 5'-triphosphate + H2O -> GTP + Diphosphate  (cytosol)
   Genes: WP_093363544.1

91. Guanosine-5'-triphosphate,3'-diphosphate diphosphatase, EC 3.6.1.40
   Guanosine 3'-diphosphate 5'-triphosphate + H2O -> H+ + Phosphate + Guanosine 3',5'-bis(diphosphate)  (cytosol)
   Genes: WP_093363492.1

92. Hydroxymethylpyrimidine kinase (ATP), EC 2.7.1.49
   4-Amino-5-hydroxymethyl-2-methylpyrimidine + ATP -> 4-Amino-2-methyl-5-phosphomethylpyrimidine + ADP + H+  (cytosol)
   Genes: WP_093363624.1

93. 1-hydroxy-2-methyl-2-(E)-butenyl 4-diphosphate reductase (ipdp), EC 1.17.1.2
   H+ + 1-hydroxy-2-methyl-2-(E)-butenyl 4-diphosphate + Nicotinamide adenine dinucleotide - reduced -> H2O + Isopentenyl diphosphate + Nicotinamide adenine dinucleotide  (cytosol)
   Genes: WP_093365736.1 or WP_093366167.1

94. 3-methyl-2-oxobutanoate hydroxymethyltransferase, EC 2.1.2.11
   3-Methyl-2-oxobutanoate + H2O + 5,10-Methylenetetrahydrofolate -> 2-Dehydropantoate + 5,6,7,8-Tetrahydrofolate  (cytosol)
   Genes: WP_093363481.1

95. 2-dehydropantoate 2-reductase, EC 1.1.1.169
   2-Dehydropantoate + H+ + Nicotinamide adenine dinucleotide phosphate - reduced -> Nicotinamide adenine dinucleotide phosphate + (R)-Pantoate  (cytosol)
   Genes: WP_093366363.1

96. NAD diphosphatase, EC 3.6.1.9
   H2O + Nicotinamide adenine dinucleotide -> AMP + 2 H+ + NMN  (cytosol)
   Genes: WP_093363401.1

97. Nicotinamide-nucleotide adenylyltransferase, EC 2.7.7.18
   ATP + H+ + NMN -> Nicotinamide adenine dinucleotide + Diphosphate  (cytosol)
   Genes: WP_093364881.1 or WP_093365791.1

98. NAD kinase, EC 2.7.1.23
   ATP + Nicotinamide adenine dinucleotide -> ADP + H+ + Nicotinamide adenine dinucleotide phosphate  (cytosol)
   Genes: WP_093363387.1

99. NAD synthase (nh3), EC 6.3.1.5
   ATP + Deamino-NAD+ + Ammonium -> AMP + H+ + Nicotinamide adenine dinucleotide + Diphosphate  (cytosol)
   Genes: WP_093366381.1

100. Pyridoxal kinase, EC 2.7.1.35
   ATP + Pyridoxal -> ADP + H+ + Pyridoxal 5'-phosphate  (cytosol)

101. Ribosylnicotinamide kinase, EC 2.7.1.22
   ATP + N Ribosylnicotinamide C11H15N2O5 -> ADP + H+ + NMN  (cytosol)
   Genes: WP_093365791.1

102. Tyrosine lyase, EC 4.1.99.19
   S-Adenosyl-L-methionine + Nicotinamide adenine dinucleotide phosphate - reduced + L-Tyrosine -> P-Cresol + 5'-Deoxyadenosine + Dehydroglycine + H+ + L-Methionine + Nicotinamide adenine dinucleotide phosphate  (cytosol)
   Genes: WP_093363622.1

103. Iron-sulfur cluster damage (peroxide, spontaneous)
   2 [4Fe-4S] iron-sulfur cluster + 2 H+ + Hydrogen peroxide -> 2 [3Fe-4S] damaged iron-sulfur cluster + 2 Fe3+ + 2 H2O  (cytosol)
   Genes: none (spontaneous)

104. Iron-sulfur cluster repair
   [3Fe-4S] damaged iron-sulfur cluster + Fe2+ -> [4Fe-4S] iron-sulfur cluster  (cytosol)
   Genes: WP_093365355.1

Genes: WP_093365561.1, WP_093363241.1, WP_093365741.1, WP_093363726.1, WP_093364597.1, WP_093365933.1, WP_093363379.1, WP_093365166.1, WP_093363626.1, WP_093363867.1, WP_093364339.1, WP_093365217.1, WP_093366391.1, WP_093364915.1, WP_093363425.1, WP_093366186.1, WP_093367574.1, WP_093367679.1, WP_093367744.1, WP_093366678.1, WP_093367133.1, WP_093363198.1, WP_093367599.1, WP_093365739.1, WP_093367541.1, WP_093366028.1, WP_093367096.1, WP_093367701.1, WP_093365736.1, WP_093366167.1, WP_093365042.1, WP_093367681.1, WP_093366975.1, WP_093366647.1, WP_093366363.1, WP_093366627.1, WP_093364893.1, WP_093363418.1, WP_093365062.1, WP_093366168.1, WP_093365355.1, WP_093363697.1, WP_093363586.1, WP_093363713.1, WP_093366127.1, WP_093363729.1, WP_093363544.1, WP_093367338.1, WP_093364527.1, WP_093366906.1, WP_093364288.1, WP_093363710.1, WP_093364948.1, WP_093363492.1, WP_093367368.1, WP_093363624.1, WP_093366879.1, WP_093363251.1, WP_093367190.1, WP_093366895.1, WP_093365469.1, WP_093367593.1, WP_093363481.1, WP_093363401.1, WP_093363387.1, WP_093366381.1, WP_093364881.1, WP_093365791.1, WP_093365271.1, WP_093363793.1, WP_093366393.1, WP_093364011.1, WP_093366486.1, WP_093365505.1, WP_093366465.1, WP_093365499.1, WP_093363954.1, WP_093365154.1, WP_093367337.1, WP_093366411.1, WP_093363868.1, WP_093367778.1, WP_093363848.1, WP_093364913.1, WP_093363939.1, WP_093363940.1, WP_093364911.1, WP_093363623.1, WP_093363622.1, WP_093363389.1, WP_093367748.1